# Redox homeostasis > glutathione-based redox regulation > glutathione S-transferase activities > class lambda glutathione S-transferase

Organism: Saccharum spontaneum
Source: MapMan bin assignment (PLAZA 5.0)

Genes assigned to this bin (6):
Sspon.01G0039070-1B, Sspon.01G0039070-2C, Sspon.01G0039070-3D, Sspon.01G0039080-1B, Sspon.02G0040900-1B, Sspon.02G0040900-2C

Identifier: 10.3.3.5
Parent bin: Redox homeostasis > glutathione-based redox regulation > glutathione S-transferase activities
